# Q9AS53
Organism: Oryza sativa Japonica Group

Receptors in cell-cell communication lists:
C7J409: listed by PlantPhoneDB; from orthologs
Os01g0364100: listed by PlantPhoneDB; from orthologs
Os02g0111600: listed by PlantPhoneDB; from orthologs
Os02g0807800: listed by PlantPhoneDB; from orthologs
Os03g0225700: listed by PlantPhoneDB; from orthologs
Os06g0170100: listed by PlantPhoneDB; from orthologs
Os06g0705200: listed by PlantPhoneDB; from orthologs
Os09g0561600: listed by PlantPhoneDB; from orthologs
Os09g0562600: listed by PlantPhoneDB; from orthologs
Q0DJ78: listed by PlantPhoneDB; from orthologs
Q0J111: listed by PlantPhoneDB; from orthologs
Q0J4N7: listed by PlantPhoneDB; from orthologs
Q0J9H6: listed by PlantPhoneDB; from orthologs
Q5VSC1: listed by PlantPhoneDB; from orthologs
Q5W6V9: listed by PlantPhoneDB; from orthologs
Q5Z8A9: listed by PlantPhoneDB; from orthologs
Q5Z8U0: listed by PlantPhoneDB; from orthologs
Q653C0: listed by PlantPhoneDB; from orthologs
Q653D0: listed by PlantPhoneDB; from orthologs
Q653D1: listed by PlantPhoneDB; from orthologs
Q6K1S9: listed by PlantPhoneDB; from orthologs
Q6K4J3: listed by PlantPhoneDB; from orthologs
Q6Z8Y6: listed by PlantPhoneDB; from orthologs
Q6ZK05: listed by PlantPhoneDB; from orthologs
Q6ZK06: listed by PlantPhoneDB; from orthologs
Q7XKV8: listed by PlantPhoneDB; from orthologs
Q7XMP2: listed by PlantPhoneDB; from orthologs
Q84SY9: listed by PlantPhoneDB; from orthologs